RNA biosynthesis > transcriptional regulation > transcription factor (bHLH)
Fragaria vesca, MapMan bin assignment (PLAZA 5.0)

Identifier: 15.5.30
Parent bin: RNA biosynthesis > transcriptional regulation

Genes assigned to this bin (132):
FvH4_5g35460, FvH4_3g40050, FvH4_3g07920, FvH4_4g28130, FvH4_1g19780, FvH4_5g14360, FvH4_1g01110, FvH4_3g28400, FvH4_4g20270, FvH4_5g09140, FvH4_4g16070, FvH4_5g11950, FvH4_6g05440, FvH4_1g16230, FvH4_5g15171, FvH4_4g26741, FvH4_4g07800, FvH4_2g22150, FvH4_4g11740, FvH4_1g24110, FvH4_1g23290, FvH4_3g03170, FvH4_4g05902, FvH4_2g05810, FvH4_7g28590,
FvH4_3g06000, FvH4_2g09030, FvH4_4g15850, FvH4_7g21560, FvH4_7g03950, FvH4_5g01160, FvH4_1g18740, FvH4_4g31600, FvH4_6g48970, FvH4_4g22890, FvH4_6g22880, FvH4_4g27100, FvH4_7g07050, FvH4_5g33810, FvH4_5g22100, FvH4_2g04900, FvH4_4g26740, FvH4_4g02610, FvH4_3g43280, FvH4_5g11300, FvH4_5g09300, FvH4_4g36070, FvH4_5g35810, FvH4_3g14980, FvH4_4g14530,
FvH4_7g16800, FvH4_5g15220, FvH4_4g10460, FvH4_7g00670, FvH4_2g19790, FvH4_1g09520, FvH4_7g13190, FvH4_1g20160, FvH4_1g16130, FvH4_6g38230, FvH4_6g02900, FvH4_2g23820, FvH4_2g15470, FvH4_7g17790, FvH4_7g10840, FvH4_5g02520, FvH4_7g17380, FvH4_4g35460, FvH4_3g11190, FvH4_7g28600, FvH4_2g34100, FvH4_5g05180, FvH4_4g07090, FvH4_6g11070, FvH4_1g29760,
FvH4_7g02380, FvH4_7g14230, FvH4_2g34280, FvH4_4g34320, FvH4_3g02910, FvH4_2g39400, FvH4_2g33230, FvH4_6g22930, FvH4_6g32760, FvH4_5g15240, FvH4_4g12760, FvH4_3g30660, FvH4_3g21720, FvH4_2g23700, FvH4_2g32580, FvH4_7g31020, FvH4_1g07710, FvH4_3g09050, FvH4_2g11650, FvH4_6g07630, FvH4_3g04290, FvH4_3g21440, FvH4_4g03420, FvH4_2g18100, FvH4_1g18750,
FvH4_1g18930, FvH4_7g24720, FvH4_2g04210, FvH4_6g31900, FvH4_5g36240, FvH4_7g28610, FvH4_5g13341, FvH4_6g08610, FvH4_2g02340, FvH4_2g04220, FvH4_1g05540, FvH4_5g22360, FvH4_6g46290, FvH4_2g15460, FvH4_5g10850, FvH4_3g22180, FvH4_4g28910, FvH4_6g38940, FvH4_3g03200, FvH4_1g11770, FvH4_6g43750, FvH4_2g02000, FvH4_2g17760, FvH4_5g31910, FvH4_4g29230,
FvH4_1g28930, FvH4_3g30650, FvH4_2g17750, FvH4_2g22560, FvH4_6g26360, FvH4_5g15930, FvH4_5g23290
